A KEGG organism pathway
Organism: Pseudomonas brenneri (Prokaryotes > Bacteria > other Gammaproteobacteria > Pseudomonas)
Genes are placed on KEGG's reference pathway by orthology. The organism may not use every step.

Reaction sequence 1 (genes listed for only part of it)
(1) Triacylglycerol => 1,2-Diacyl-sn-glycerol. Triacylglycerol + H2O <=> 1,2-Diacyl-sn-glycerol + Fatty acid (R02250, EC 3.1.1.3). Catalysed by triacylglycerol lipase: QDY63_04185.
(2) 1,2-Diacyl-sn-glycerol => 1-Acylglycerol. 1,2-Diacyl-sn-glycerol + H2O <=> 1-Acylglycerol + Fatty acid (R02687, EC 3.1.1.3). Catalysed by triacylglycerol lipase: QDY63_04185.
(3) 1-Acylglycerol => Glycerol. Reaction R01351. No gene is listed for this step.

Further reactions
* sn-Glycerol 3-phosphate => 1-Acyl-sn-glycerol 3-phosphate. sn-Glycerol 3-phosphate + Acyl-CoA <=> 1-Acyl-sn-glycerol 3-phosphate + CoA (R00851, EC 2.3.1.15). Catalysed by glycerol-3-phosphate O-acyltransferase: plsB (QDY63_07130).
* 1-Acyl-sn-glycerol 3-phosphate => Phosphatidate. Phosphatidate + CoA <=> 1-Acyl-sn-glycerol 3-phosphate + Acyl-CoA (R02241, EC 2.3.1.51). Catalysed by 1-acyl-sn-glycerol-3-phosphate acyltransferase: QDY63_01380, QDY63_21365.
* Glycerol => sn-Glycerol 3-phosphate. ATP + Glycerol <=> ADP + sn-Glycerol 3-phosphate (R00847, EC 2.7.1.30). Catalysed by glycerol kinase: QDY63_13215, QDY63_14325, glpK (QDY63_23555).
* Acyl phosphate + sn-Glycerol 3-phosphate => 1-Acyl-sn-glycerol 3-phosphate. Acyl phosphate + sn-Glycerol 3-phosphate <=> 1-Acyl-sn-glycerol 3-phosphate + Orthophosphate (R12241, EC 2.3.1.275). Catalysed by acyl phosphate:glycerol-3-phosphate acyltransferase: plsY (QDY63_27080).
* 1,2-Diacyl-sn-glycerol => Phosphatidate. ATP + 1,2-Diacyl-sn-glycerol <=> ADP + Phosphatidate (R02240, EC 2.7.1.107). Catalysed by diacylglycerol kinase (ATP): QDY63_23285.
* Glycerone => Glycerone phosphate. Phosphoenolpyruvate + Glycerone <=> Pyruvate + Glycerone phosphate (R01012, EC 2.7.1.121). Catalysed by phosphoenolpyruvate---glycerone phosphotransferase subunit DhaK: QDY63_17680; phosphoenolpyruvate---glycerone phosphotransferase subunit DhaL: dhaL (QDY63_17685).
* D-Glyceraldehyde <=> D-Glycerate. D-Glyceraldehyde + NAD+ + H2O <=> D-Glycerate + NADH + H+ (R01752, EC 1.2.1.3). Catalysed by aldehyde dehydrogenase (NAD+): QDY63_15590, QDY63_19140.
* D-Glycerate => 2-Phospho-D-glycerate. D-Glycerate + ATP <=> 2-Phospho-D-glycerate + ADP (R08572, EC 2.7.1.165). Catalysed by glycerate 2-kinase: QDY63_15095; glycerate 2-kinase: QDY63_09380.
* Glycerol <=> D-Glyceraldehyde. Glycerol + NADP+ <=> D-Glyceraldehyde + NADPH + H+ (R01041, EC 1.1.1.2). Catalysed by alcohol dehydrogenase (NADP+): QDY63_21475.
* Acyl-[acyl-carrier protein] => Acyl phosphate. Acyl-[acyl-carrier protein] + Orthophosphate <=> Acyl phosphate + Acyl-carrier protein (R12240, EC 2.3.1.274). Catalysed by phosphate acyltransferase: plsX (QDY63_21565).

The pathway described above: Glycerolipid metabolism - Pseudomonas brenneri
KEGG pathway pbre00561
Class: Metabolism > Lipid metabolism
